Organism: Caballeronia ptereochthonis. Proteins placed by automatic annotation (unreviewed entries).

Member: dTDP-4-dehydrorhamnose 3,5-epimerase (EC 5.1.3.13). Genes: AWB83_03264 (A0A158BHJ5)
  dTDP-4-dehydro-6-deoxy-alpha-D-glucose = dTDP-4-dehydro-beta-L-rhamnose [RHEA:16969]
Member: dTDP-4-dehydrorhamnose reductase (EC 1.1.1.133). Genes: AWB83_03265 (A0A158BHU8), AWB83_06967 (A0A158EB77)
  dTDP-beta-L-rhamnose + NADP(+) = dTDP-4-dehydro-beta-L-rhamnose + NADPH + H(+) [RHEA:21796]

Pathway: dTDP-L-rhamnose biosynthesis (carbohydrate biosynthesis) in Caballeronia ptereochthonis.
